Organism: Lolium perenne
Source: MapMan bin assignment (PLAZA 5.0)

Genes assigned to this bin (4):
V3.Lp_chr1_0G11432 V3.Lp_chr2_0G10958 V3.Lp_chr3_0G14206 V3.Lp_chr6_0G19794

MapMan bin: Lipid metabolism > fatty acid biosynthesis > acetyl-CoA generation > plastidial pyruvate kinase
Identifier: 5.1.2.1
Parent bin: Lipid metabolism > fatty acid biosynthesis > acetyl-CoA generation
